Pathway: Novobiocin biosynthesis - Bacillus altitudinis
KEGG pathway balt00401
Organism: Bacillus altitudinis (Prokaryotes > Bacteria > Bacilli > Bacillus)
Genes are placed on KEGG's reference pathway by orthology. The organism may not use every step.
Class: Metabolism > Biosynthesis of other secondary metabolites

Reactions:
  L-Tyrosine <=> 3-(4-Hydroxyphenyl)pyruvate. L-Tyrosine + 2-Oxoglutarate <=> 3-(4-Hydroxyphenyl)pyruvate + L-Glutamate (R00734, EC 2.6.1.9). Catalysed by histidinol-phosphate aminotransferase: CFN77_10700.
  Prephenate => 3-(4-Hydroxyphenyl)pyruvate. Prephenate + NAD+ <=> 3-(4-Hydroxyphenyl)pyruvate + CO2 + NADH + H+ (R01728, EC 1.3.1.12). Catalysed by prephenate dehydrogenase: CFN77_10695.
